Organism: Rattus norvegicus (translated from human by orthology)
Evidence: text mining, prediction, high-throughput screens or automatic expansion of pathway diagrams; not curated as such by hand

Text-mined or predicted regulation:
Phosphorylation at Thr180 by Map2k1 [NCI-PID; PMID 15632082, 16157584]; A6J6S3 [NCI-PID; PMID 12038794, 8636072]; A6HY37 [NCI-PID; PMID 8910287]; Map3k12 [NCI-PID; PMID 8798750]; Map3k1 [NCI-PID]; Fgr [Reactome]; A0A8I6AJ23 [Reactome]; A6K873 [Reactome]; Gna14 [Reactome]; A6K871 [Reactome]
Phosphorylation at Tyr182 by Map2k1 [NCI-PID; PMID 15632082, 16157584]; A6J6S3 [NCI-PID; PMID 12038794, 8636072]; A6HY37 [NCI-PID; PMID 8910287]; Map3k12 [NCI-PID; PMID 8798750]; Egf [BEL-Large-Corpus; PMID 17081983]; Map3k1 [NCI-PID]; Fgr [Reactome]; A0A8I6AJ23 [Reactome]; A6K873 [Reactome]; Gna14 [Reactome]; A6K871 [Reactome]

Target: Mapk14
Identifier: P70618
Protein name: Mitogen-activated protein kinase 14